A KEGG organism pathway
Organism: Spongiibacter taiwanensis (Prokaryotes > Bacteria > other Gammaproteobacteria > Spongiibacter)
Derived from the reference map by orthology, which does not show that the pathway is active here.
Only part of this genome's gene assignments is listed here.

Reaction sequence 1 (genes listed for only part of it):
1) L-Leucine <=> 4-Methyl-2-oxopentanoate. L-Leucine + 2-Oxoglutarate <=> 4-Methyl-2-oxopentanoate + L-Glutamate (R01090, EC 2.6.1.42). Catalysed by branched-chain amino acid aminotransferase: NCG89_08730.
2) 4-Methyl-2-oxopentanoate + Enzyme N6-(lipoyl)lysine => [Dihydrolipoyllysine-residue (2-methylpropanoyl)transferase] S-(3-methylbutanoyl)dihydrolipoyllysine. Reaction R07601 then R07602.
3) [Dihydrolipoyllysine-residue (2-methylpropanoyl)transferase] S-(3-methylbutanoyl)dihydrolipoyllysine => 3-Methylbutanoyl-CoA + Enzyme N6-(dihydrolipoyl)lysine. Reaction R04097.
4) Enzyme N6-(dihydrolipoyl)lysine => Enzyme N6-(lipoyl)lysine. Enzyme N6-(dihydrolipoyl)lysine + NAD+ <=> Enzyme N6-(lipoyl)lysine + NADH + H+ (R07618, EC 1.8.1.4). Catalysed by dihydrolipoyl dehydrogenase: lpdA (NCG89_00440).
5) From the product of step 3: 3-Methylbutanoyl-CoA => 3-Methylcrotonyl-CoA. 3-Methylbutanoyl-CoA + FAD <=> 3-Methylcrotonyl-CoA + FADH2 (R04095, EC 1.3.8.4, 1.3.8.7). Catalysed by acyl-CoA dehydrogenase: NCG89_10705, NCG89_13845, NCG89_13895, NCG89_13940, NCG89_14425, NCG89_15095, NCG89_15640; isovaleryl-CoA dehydrogenase: NCG89_13540.
6) 3-Methylcrotonyl-CoA => 3-Methylglutaconyl-CoA. ATP + 3-Methylcrotonyl-CoA + HCO3- <=> ADP + Orthophosphate + 3-Methylglutaconyl-CoA (R04138, EC 6.4.1.4). Catalysed by 3-methylcrotonyl-CoA carboxylase alpha subunit: NCG89_13550; 3-methylcrotonyl-CoA carboxylase beta subunit: NCG89_13545.
7) 3-Methylglutaconyl-CoA <=> (S)-3-Hydroxy-3-methylglutaryl-CoA. (S)-3-Hydroxy-3-methylglutaryl-CoA <=> 3-Methylglutaconyl-CoA + H2O (R02085, EC 4.2.1.18). Catalysed by methylglutaconyl-CoA hydratase: NCG89_07260.
8) (S)-3-Hydroxy-3-methylglutaryl-CoA => Acetoacetate. Reaction R01360.

Reaction sequence 2 (genes listed for only part of it):
1) Propanoyl-CoA => (S)-Methylmalonyl-CoA. Reaction R01859.
2) (S)-Methylmalonyl-CoA <=> (R)-Methylmalonyl-CoA. (R)-Methylmalonyl-CoA <=> (S)-Methylmalonyl-CoA (R02765, EC 5.1.99.1). Catalysed by methylmalonyl-CoA/ethylmalonyl-CoA epimerase: mce (NCG89_01460).
3) (R)-Methylmalonyl-CoA <=> Succinyl-CoA (R00833, EC 5.4.99.2). Catalysed by methylmalonyl-CoA mutase: scpA (NCG89_01455).

Further reactions:
L-Leucine <=> 4-Methyl-2-oxopentanoate. L-Leucine + H2O + NAD+ <=> 4-Methyl-2-oxopentanoate + Ammonia + NADH + H+ (R01088, EC 1.4.1.9). Catalysed by leucine dehydrogenase: NCG89_12050.
(S)-2-Methylbutanoyl-CoA => 2-Methylbut-2-enoyl-CoA. (S)-2-Methylbutanoyl-CoA + Acceptor <=> 2-Methylbut-2-enoyl-CoA + Reduced acceptor (R03172, EC 1.3.8.7). Catalysed by acyl-CoA dehydrogenase: NCG89_10705, NCG89_13845, NCG89_13895, NCG89_13940, NCG89_14425, NCG89_15095, NCG89_15640.
2-Methylbut-2-enoyl-CoA => (2S,3S)-3-Hydroxy-2-methylbutanoyl-CoA. (2S,3S)-3-Hydroxy-2-methylbutanoyl-CoA <=> 2-Methylbut-2-enoyl-CoA + H2O (R04204, EC 4.2.1.17). Catalysed by enoyl-CoA hydratase: NCG89_13760; 3-hydroxyacyl-CoA dehydrogenase / enoyl-CoA hydratase / 3-hydroxybutyryl-CoA epimerase: NCG89_13920; 3-hydroxyacyl-CoA dehydrogenase / enoyl-CoA hydratase / 3-hydroxybutyryl-CoA epimerase / enoyl-CoA isomerase: fadB (NCG89_01060), NCG89_13680.
(2S,3S)-3-Hydroxy-2-methylbutanoyl-CoA <=> 2-Methylacetoacetyl-CoA. (2S,3S)-3-Hydroxy-2-methylbutanoyl-CoA + NAD+ <=> 2-Methylacetoacetyl-CoA + NADH + H+ (R04203, EC 1.1.1.35). Catalysed by 3-hydroxyacyl-CoA dehydrogenase / enoyl-CoA hydratase / 3-hydroxybutyryl-CoA epimerase: NCG89_13920; 3-hydroxyacyl-CoA dehydrogenase / enoyl-CoA hydratase / 3-hydroxybutyryl-CoA epimerase / enoyl-CoA isomerase: fadB, NCG89_13680.
2-Methylacetoacetyl-CoA => Propanoyl-CoA + Acetyl-CoA. Propanoyl-CoA + Acetyl-CoA <=> CoA + 2-Methylacetoacetyl-CoA (R00927, EC 2.3.1.16). Catalysed by acetyl-CoA acyltransferase: fadA (NCG89_01065), NCG89_03930.
Acetyl-CoA <=> Acetoacetyl-CoA. 2 Acetyl-CoA <=> CoA + Acetoacetyl-CoA (R00238, EC 2.3.1.16, 2.3.1.9). Catalysed by acetyl-CoA C-acetyltransferase: NCG89_03365, NCG89_04425, NCG89_04500, NCG89_06180, NCG89_13750, NCG89_13915, NCG89_14340; acetyl-CoA acyltransferase: fadA, NCG89_03930.
2-Methylpropanoyl-CoA => 2-Methylprop-2-enoyl-CoA. 2-Methylpropanoyl-CoA + Acceptor <=> 2-Methylprop-2-enoyl-CoA + Reduced acceptor (R02661, EC 1.3.8.7). Catalysed by acyl-CoA dehydrogenase: NCG89_10705, NCG89_13845, NCG89_13895, NCG89_13940, NCG89_14425, NCG89_15095, NCG89_15640.
2-Methylprop-2-enoyl-CoA => (S)-3-Hydroxyisobutyryl-CoA. 2-Methylprop-2-enoyl-CoA + H2O <=> (S)-3-Hydroxyisobutyryl-CoA (R04224, EC 4.2.1.17). Catalysed by enoyl-CoA hydratase: NCG89_13760; 3-hydroxyacyl-CoA dehydrogenase / enoyl-CoA hydratase / 3-hydroxybutyryl-CoA epimerase: NCG89_13920; 3-hydroxyacyl-CoA dehydrogenase / enoyl-CoA hydratase / 3-hydroxybutyryl-CoA epimerase / enoyl-CoA isomerase: fadB, NCG89_13680.
(S)-3-Hydroxyisobutyrate <=> (S)-Methylmalonate semialdehyde. (S)-3-Hydroxyisobutyrate + NAD+ <=> (S)-Methylmalonate semialdehyde + NADH + H+ (R05066, EC 1.1.1.31). Catalysed by 3-hydroxyisobutyrate dehydrogenase: mmsB (NCG89_13485).
(S)-Methylmalonate semialdehyde => Methylmalonate. (S)-Methylmalonate semialdehyde + NAD+ + H2O <=> Methylmalonate + NADH + H+ (R03869, EC 1.2.1.3). Catalysed by aldehyde dehydrogenase (NAD+): NCG89_10520, NCG89_13675, NCG89_15650.
3-Methylcrotonyl-CoA <=> 3-Hydroxyisovaleryl-CoA. 3-Hydroxyisovaleryl-CoA <=> 3-Methylcrotonyl-CoA + H2O (R04137, EC 4.2.1.17). Catalysed by enoyl-CoA hydratase: NCG89_13760; 3-hydroxyacyl-CoA dehydrogenase / enoyl-CoA hydratase / 3-hydroxybutyryl-CoA epimerase: NCG89_13920; 3-hydroxyacyl-CoA dehydrogenase / enoyl-CoA hydratase / 3-hydroxybutyryl-CoA epimerase / enoyl-CoA isomerase: fadB, NCG89_13680.
L-Valine <=> 3-Methyl-2-oxobutanoic acid. L-Valine + 2-Oxoglutarate <=> 3-Methyl-2-oxobutanoic acid + L-Glutamate (R01214, EC 2.6.1.42). Catalysed by branched-chain amino acid aminotransferase: NCG89_08730.
L-Valine <=> 3-Methyl-2-oxobutanoic acid. L-Valine + H2O + NAD+ <=> 3-Methyl-2-oxobutanoic acid + Ammonia + NADH + H+ (R01434, EC 1.4.1.9). Catalysed by leucine dehydrogenase: NCG89_12050.
L-Isoleucine <=> (S)-3-Methyl-2-oxopentanoic acid. L-Isoleucine + 2-Oxoglutarate <=> (S)-3-Methyl-2-oxopentanoic acid + L-Glutamate (R02199, EC 2.6.1.42). Catalysed by branched-chain amino acid aminotransferase: NCG89_08730.

The pathway described above: Valine, leucine and isoleucine degradation - Spongiibacter taiwanensis
KEGG pathway staw00280
Class: Metabolism > Amino acid metabolism
